A KEGG organism pathway
Organism: Candidatus Bodocaedibacter vickermanii (Prokaryotes > Bacteria > Alphaproteobacteria > Bodocaedibacter)
Genes are placed on KEGG's reference pathway by orthology. The organism may not use every step.
Only part of this genome's gene assignments is listed here.

[Reactions]
  (2R)-3-Sulfolactate <=> 3-Sulfopyruvate. (2R)-3-Sulfolactate + NAD+ <=> 3-Sulfopyruvate + NADH + H+ (R07136, EC 1.1.1.37). Catalysed by malate dehydrogenase: mdh (CPBP_00789).

The pathway described above: Sulfoquinovose metabolism - Candidatus Bodocaedibacter vickermanii
KEGG pathway pbal00566
